S-adenosyl-L-methionine biosynthesis in Caproiciproducens galactitolivorans

Class: Amino-acid biosynthesis. Proteins placed by automatic annotation (unreviewed entries).

Sub-pathway: S-adenosyl-L-methionine from L-methionine
Step 1 of 1: methionine adenosyltransferase (EC 2.5.1.6). Genes: metK (CAGA_18260, A0A4Z0Y962)
  L-methionine + ATP + H2O = S-adenosyl-L-methionine + phosphate + diphosphate [RHEA:21080]
